L-lysine biosynthesis via DAP pathway in Xenorhabdus kozodoii

Class: Amino-acid biosynthesis. Proteins placed by automatic annotation (unreviewed entries).

Sub-pathway: (S)-tetrahydrodipicolinate from L-aspartate
Step 1 of 4: aspartate kinase (EC 2.7.2.4). Genes: Xkoz_02054 (A0A2D0LBY2)
  L-aspartate + ATP = 4-phospho-L-aspartate + ADP [RHEA:23776]
Step 1 of 4: aspartate kinase (EC 2.7.2.4); homoserine dehydrogenase (EC 1.1.1.3). Genes: Xkoz_02851 (A0A2D0L6D1)
  L-aspartate + ATP = 4-phospho-L-aspartate + ADP [RHEA:23776]
  L-homoserine + NAD(+) = L-aspartate 4-semialdehyde + NADH + H(+) [RHEA:15757]
  L-homoserine + NADP(+) = L-aspartate 4-semialdehyde + NADPH + H(+) [RHEA:15761]
Step 1 of 4: aspartate kinase (EC 2.7.2.4); homoserine dehydrogenase (EC 1.1.1.3). Genes: Xkoz_02344 (A0A2D0LB08)
  L-aspartate + ATP = 4-phospho-L-aspartate + ADP [RHEA:23776]
  L-homoserine + NADP(+) = L-aspartate 4-semialdehyde + NADPH + H(+) [RHEA:15761]
  L-homoserine + NAD(+) = L-aspartate 4-semialdehyde + NADH + H(+) [RHEA:15757]
Step 2 of 4: aspartate-semialdehyde dehydrogenase (EC 1.2.1.11). Genes: asd (Xkoz_01189, A0A2D0LEG2)
  L-aspartate 4-semialdehyde + phosphate + NADP(+) = 4-phospho-L-aspartate + NADPH + H(+) [RHEA:24284]
Step 3 of 4: 4-hydroxy-tetrahydrodipicolinate synthase (EC 4.3.3.7). Genes: dapA (Xkoz_00251, A0A2D0LHW1)
  L-aspartate 4-semialdehyde + pyruvate = (2S,4S)-4-hydroxy-2,3,4,5-tetrahydrodipicolinate + H2O + H(+) [RHEA:34171]
Step 4 of 4: 4-hydroxy-tetrahydrodipicolinate reductase (EC 1.17.1.8). Genes: dapB (Xkoz_03103, A0A2D0L4Q0)
  (S)-2,3,4,5-tetrahydrodipicolinate + NAD(+) + H2O = (2S,4S)-4-hydroxy-2,3,4,5-tetrahydrodipicolinate + NADH + H(+) [RHEA:35323]
  (S)-2,3,4,5-tetrahydrodipicolinate + NADP(+) + H2O = (2S,4S)-4-hydroxy-2,3,4,5-tetrahydrodipicolinate + NADPH + H(+) [RHEA:35331]

Sub-pathway: LL-2,6-diaminopimelate from (S)-tetrahydrodipicolinate (succinylase route)
Step 1 of 3: 2,3,4,5-tetrahydropyridine-2,6-dicarboxylate N-succinyltransferase (EC 2.3.1.117). Genes: dapD (Xkoz_02097, A0A2D0LBZ6)
  (S)-2,3,4,5-tetrahydrodipicolinate + succinyl-CoA + H2O = (S)-2-succinylamino-6-oxoheptanedioate + CoA [RHEA:17325]
Step 2 of 3: succinyldiaminopimelate transaminase (EC 2.6.1.17); acetylornithine transaminase (EC 2.6.1.11). Genes: argD (Xkoz_00795, A0A2D0LFX6), argD (Xkoz_00043, A0A2D0LHB1)
  N-succinyl-(2S,6S)-2,6-diaminopimelate + 2-oxoglutarate = (S)-2-succinylamino-6-oxoheptanedioate + L-glutamate [RHEA:11960]
  N(2)-acetyl-L-ornithine + 2-oxoglutarate = N-acetyl-L-glutamate 5-semialdehyde + L-glutamate [RHEA:18049]
Step 3 of 3: succinyl-diaminopimelate desuccinylase (EC 3.5.1.18). Genes: dapE (Xkoz_00258, A0A2D0LHX7)
  N-succinyl-(2S,6S)-2,6-diaminopimelate + H2O = (2S,6S)-2,6-diaminopimelate + succinate [RHEA:22608]

Sub-pathway: DL-2,6-diaminopimelate from LL-2,6-diaminopimelate
Step 1 of 1: diaminopimelate epimerase (EC 5.1.1.7). Genes: dapF (Xkoz_00380, A0A2D0LGS7)
  (2S,6S)-2,6-diaminopimelate = meso-2,6-diaminopimelate [RHEA:15393]

Sub-pathway: L-lysine from DL-2,6-diaminopimelate
Step 1 of 1: diaminopimelate decarboxylase (EC 4.1.1.20). Genes: lysA (Xkoz_01340, A0A2D0LDP9)
  meso-2,6-diaminopimelate + H(+) = L-lysine + CO2 [RHEA:15101]
